FMN biosynthesis in Christensenella hongkongensis

Class: Cofactor biosynthesis. Proteins placed by automatic annotation (unreviewed entries).

Sub-pathway: FMN from riboflavin (ATP route)
Step 1 of 1: riboflavin kinase (EC 2.7.1.26); FAD synthase (EC 2.7.7.2). Genes: CHK_1241 (A0A0M2NH24)
  riboflavin + ATP = FMN + ADP + H(+) [RHEA:14357]
  FMN + ATP + H(+) = FAD + diphosphate [RHEA:17237]
